Pathway: Ascorbate and aldarate metabolism - Paenibacillus crassostreae
KEGG pathway pcx00053
Organism: Paenibacillus crassostreae (Prokaryotes > Bacteria > Bacilli > Paenibacillus)
Genes are placed on KEGG's reference pathway by orthology. The organism may not use every step.
Only part of this genome's gene assignments is listed here.
Class: Metabolism > Carbohydrate metabolism

Reactions:
- UDP-glucose => UDP-glucuronate. UDP-glucose + H2O + 2 NAD+ <=> UDP-glucuronate + 2 NADH + 2 H+ (R00286, EC 1.1.1.22). Catalysed by UDPglucose 6-dehydrogenase: LPB68_06825, LPB68_08805, LPB68_14245.
- L-Ribulose 5-phosphate <=> D-Xylulose 5-phosphate (R05850, EC 5.1.3.4). Catalysed by L-ribulose-5-phosphate 4-epimerase: LPB68_18285.
- D-Glucuronolactone <=> D-Glucarate. D-Glucuronolactone + NAD+ + 2 H2O <=> D-Glucarate + NADH + H+ (R02957, EC 1.2.1.3). Catalysed by aldehyde dehydrogenase (NAD+): LPB68_01350.
- 2,5-Dioxopentanoate <=> 2-Oxoglutarate. 2,5-Dioxopentanoate + NADP+ + H2O <=> 2-Oxoglutarate + NADPH + H+ (R00264, EC 1.2.1.3). Catalysed by aldehyde dehydrogenase (NAD+): LPB68_01350.
